Protein pupylation in Streptoalloteichus hindustanus

Class: Protein modification. Proteins placed by automatic annotation (unreviewed entries).

Other members. Genes: pafA (SAMN05444320_102366, A0A1M4YI64)
